L-lysine biosynthesis via AAA pathway in Botrytis fragariae

Class: Amino-acid biosynthesis. Proteins placed by automatic annotation (unreviewed entries).

Sub-pathway: L-alpha-aminoadipate from 2-oxoglutarate
Step 1 of 5: homocitrate synthase (EC 2.3.3.14). Genes: Bfra_003793 (A0A8H6EKA1)
  acetyl-CoA + 2-oxoglutarate + H2O = (2R)-homocitrate + CoA + H(+) [RHEA:12929]
Step 3 of 5: homoaconitate hydratase (EC 4.2.1.36). Genes: Bfra_003270 (A0A8H6AWD7)
  (2R,3S)-homoisocitrate = cis-homoaconitate + H2O [RHEA:15485]

Sub-pathway: L-lysine from L-alpha-aminoadipate (fungal route)
Step 1 of 3: L-aminoadipate-semialdehyde dehydrogenase (EC 1.2.1.31); L-2-aminoadipate reductase (EC 1.2.1.95). Genes: Bfra_011326 (A0A8H6AL69)
  (S)-2-amino-6-oxohexanoate + NAD(+) + H2O = L-2-aminoadipate + NADH + 2 H(+) [RHEA:12308]
  (S)-2-amino-6-oxohexanoate + AMP + diphosphate + NADP(+) = L-2-aminoadipate + NADPH + ATP + H(+) [RHEA:46936]
  (S)-2-amino-6-oxohexanoate + NADP(+) + H2O = L-2-aminoadipate + NADPH + 2 H(+) [RHEA:12304]
Step 3 of 3: saccharopine dehydrogenase (NAD(+), L-lysine-forming) (EC 1.5.1.7). Genes: Bfra_008749 (A0A8H6EH58)
  L-saccharopine + NAD(+) + H2O = L-lysine + 2-oxoglutarate + NADH + H(+) [RHEA:12440]
